Fatty acid biosynthesis in Methylobacterium pseudosasicola

Class: Lipid metabolism. Proteins placed by automatic annotation (unreviewed entries).

Member: enoyl-[acyl-carrier-protein] reductase (NADH) (EC 1.3.1.9). Genes: SAMN05192568_101133 (A0A1I4KNA6), SAMN05192568_101425 (A0A1I4LNC3)
  a 2,3-saturated acyl-[ACP] + NAD(+) = a (2E)-enoyl-[ACP] + NADH + H(+) [RHEA:10240]
Member: beta-ketoacyl-[acyl-carrier-protein] synthase III (EC 2.3.1.180). Genes: fabH (SAMN05192568_101994, A0A1I4N5P8)
  malonyl-[ACP] + acetyl-CoA + H(+) = 3-oxobutanoyl-[ACP] + CO2 + CoA [RHEA:12080]
Member: 3-hydroxyacyl-[acyl-carrier-protein] dehydratase (EC 4.2.1.59); trans-2-decenoyl-[acyl-carrier-protein] isomerase (EC 5.3.3.14). Genes: fabA (SAMN05192568_101130, A0A1I4KMQ7)
  a (3R)-hydroxyacyl-[ACP] = a (2E)-enoyl-[ACP] + H2O [RHEA:13097]
  (3R)-hydroxydecanoyl-[ACP] = (2E)-decenoyl-[ACP] + H2O [RHEA:41860]
  (2E)-decenoyl-[ACP] = (3Z)-decenoyl-[ACP] [RHEA:23568]
Member: 3-oxoacyl-[acyl-carrier-protein] reductase (EC 1.1.1.100). Genes: SAMN05192568_102095 (A0A1I4NFH8)
  a (3R)-hydroxyacyl-[ACP] + NADP(+) = a 3-oxoacyl-[ACP] + NADPH + H(+) [RHEA:17397]
Member: beta-ketoacyl-[acyl-carrier-protein] synthase I (EC 2.3.1.41); beta-ketoacyl-[acyl-carrier-protein] synthase II (EC 2.3.1.179). Genes: SAMN05192568_102093 (A0A1I4NEW6), SAMN05192568_102766 (A0A1I4Q1F6)
  a fatty acyl-[ACP] + malonyl-[ACP] + H(+) = a 3-oxoacyl-[ACP] + holo-[ACP] + CO2 [RHEA:22836]
  (9Z)-hexadecenoyl-[ACP] + malonyl-[ACP] + H(+) = 3-oxo-(11Z)-octadecenoyl-[ACP] + holo-[ACP] + CO2 [RHEA:55040]
Other members. Genes: SAMN05192568_10119 (A0A1I4KLC1), acpP (SAMN05192568_102094, A0A1I4NFF8)
